One subsystem of EMBL GEMs Thermicanus aegyptius DSM 12793, a genome-scale metabolic model of Thermicanus aegyptius DSM 12793: 18 reactions and 14 genes.
The model file names no subsystems; reactions are grouped by the subsystem or pathway that their identifiers have in BiGG, VMH, KEGG or MetaCyc, so a group may be only a fragment of its pathway.

reaction | equation | compartment | EC | gene rule | PMID
3-hydroxyisobutyryl-CoA hydrolase | H2O + (S)-3-Hydroxyisobutyryl-CoA -> CoA + H+ + 3-Hydroxy-2-methylpropanoate | cytosol | 3.1.2.4 | - | -
2-aceto-2-hydroxybutanoate synthase | 2-Oxobutanoate + H+ + Pyruvate -> (S)-2-Aceto-2-hydroxybutanoate + CO2 | cytosol | 2.2.1.6 | WP_028987186.1 and WP_039944382.1 | -
Ketol-acid reductoisomerase (2-Acetolactate) | (S)-2-Aceto-2-hydroxybutanoate + H+ + NADPH <-> (R)-2,3-Dihydroxy-3-methylpentanoate + NADP+ | cytosol | 1.1.1.86 | WP_005584136.1 | -
Dihydroxy-acid dehydratase (2,3-dihydroxy-3-methylpentanoate) | (R)-2,3-Dihydroxy-3-methylpentanoate -> (S)-3-Methyl-2-oxopentanoate + H2O | cytosol | 4.2.1.9 | WP_028987184.1 | -
Isoleucine transaminase | 2-Oxoglutarate + L-Isoleucine <-> (S)-3-Methyl-2-oxopentanoate + L-Glutamate | cytosol | 2.6.1.42 | WP_028987183.1 | -
Leucine transaminase | 2-Oxoglutarate + L-Leucine <-> 4-Methyl-2-oxopentanoate + L-Glutamate | cytosol | 2.6.1.67 | WP_028987183.1 | -
L leucine dehydrogenase | H2O + L-Leucine + NAD+ <-> 4-Methyl-2-oxopentanoate + H+ + NADH + Ammonium | cytosol | 1.4.1.9 | WP_028987039.1 | -
Valine transaminase | 2-Oxoglutarate + L-Valine <-> 3-Methyl-2-oxobutanoate + L-Glutamate | cytosol | 2.6.1.6 | WP_028987183.1 | -
2-isopropylmalate synthase | 3-Methyl-2-oxobutanoate + Acetyl-CoA + H2O -> 3-Carboxy-3-hydroxy-4-methylpentanoate + CoA + H+ | cytosol | 2.3.3.13 | WP_028986952.1 or WP_028987187.1 | -
2-isopropylmalate hydratase | 2-Isopropylmaleate + H2O <-> 3-Carboxy-3-hydroxy-4-methylpentanoate | cytosol | 4.2.1.33 | WP_028987189.1 and WP_028987190.1 | -
Valine dehydrogenase | H2O + NAD+ + L-Valine <-> 3-Methyl-2-oxobutanoate + H+ + NADH + Ammonium | cytosol | 1.4.1.23, 1.4.1.9 | WP_028987039.1 | -
Acetolactate synthase | H+ + 2 Pyruvate -> (S)-2-Acetolactate + CO2 | cytosol | 2.2.1.6 | WP_028987186.1 and WP_039944382.1 | -
Ketol-acid reductoisomerase (2,3-dihydroxy-3-methylbutanoate) | (R)-2,3-Dihydroxy-3-methylbutanoate + NADP+ <-> (S)-2-Acetolactate + H+ + NADPH | cytosol | 1.1.1.86 | WP_005584136.1 | -
Acyl CoA dehydrogenase  isobutyryl CoA | O2 + 2 Isobutyryl-CoA -> 2 H2O + 2 2-Methylprop-2-enoyl-CoA | cytosol | 1.3.99.2 | WP_005586196.1 or WP_005586694.1 or WP_028986368.1 | -
Dihydroxy-acid dehydratase (2,3-dihydroxy-3-methylbutanoate) | (R)-2,3-Dihydroxy-3-methylbutanoate -> 3-Methyl-2-oxobutanoate + H2O | cytosol | 4.2.1.9 | WP_028987184.1 | -
3-isopropylmalate dehydrogenase | 3-Carboxy-2-hydroxy-4-methylpentanoate + NAD+ -> 3-Carboxy-4-methyl-2-oxopentanoate + H+ + NADH | cytosol | 1.1.1.85 | WP_028987188.1 | -
2-Oxo-4-methyl-3-carboxypentanoate decarboxylation | 3-Carboxy-4-methyl-2-oxopentanoate + H+ -> 4-Methyl-2-oxopentanoate + CO2 | cytosol | 1.1.1.85 | none (spontaneous) | -
3-isopropylmalate dehydratase | 3-Carboxy-2-hydroxy-4-methylpentanoate <-> 2-Isopropylmaleate + H2O | cytosol | 4.2.1.33 | WP_028987189.1 and WP_028987190.1 | -

Genes: WP_028987186.1, WP_039944382.1, WP_005586196.1, WP_005586694.1, WP_028986368.1, WP_028987184.1, WP_028987183.1, WP_028987188.1, WP_028987189.1, WP_028987190.1, WP_028986952.1, WP_028987187.1, WP_005584136.1, WP_028987039.1

Subsystem: Valine, leucine, and isoleucine metabolism